phytate degradation I in Corynebacterium pseudopelargi
Subsystem of Corynebacterium-Pseudopelargi (paromita98/RECONSTRUCTION-OF-GENOME-SCALE-METABOLIC-MODEL), a genome-scale metabolic model of Corynebacterium pseudopelargi. It holds 9 reactions and 2 genes.

1. 1D-myo-Inositol 1-phosphate phosphohydrolase (rxn00881_c0), EC 3.1.3.25
   H2O + Inositol 1-phosphate -> Phosphate + L-Inositol  (cytosol)

2. 1D-myo-Inositol 4-phosphate phosphohydrolase (rxn00882_c0), EC 3.1.3.25
   H2O + Inositol 4-phosphate -> Phosphate + L-Inositol  (cytosol)

3. 1D-myo-Inositol 3-phosphate phosphohydrolase (rxn00883_c0), EC 3.1.3.25
   H2O + Inositol 3-phosphate -> Phosphate + L-Inositol  (cytosol)

4. myo-inositol-hexakisphosphate 4-phosphohydrolase (rxn02418_c0), EC 3.1.3.62, 3.1.3.26
   H2O + Phytate -> Phosphate + H+ + Inositol 1,2,3,5,6-pentakisphosphate  (cytosol)
   Genes: NZ_CP033898_1_1547772_1546393

5. myo-inositol-phosphate phosphohydrolase (rxn07243_c0), EC 3.1.3.25
   H2O + myo-Inositol phosphate -> Phosphate + L-Inositol  (cytosol)

6. RXN-10953 (rxn21253_c0), EC 3.1.3.25
   H2O + L-myo-Inositol 5-phosphate -> Phosphate + H+ + L-Inositol  (cytosol)

7. RXN-10949 (rxn21254_c0), EC 3.1.3.25
   H2O + (1R,2R,3R,4R,5R,6S)-2,3,4,5,6-pentahydroxycyclohexyl phosphate -> Phosphate + L-Inositol  (cytosol)

8. myo-inositol-hexakisphosphate 4-phosphohydrolase (rxn33653_c0), EC 3.1.3.62, 3.1.3.26
   H2O + Phytate -> Phosphate + 6 H+ + (1R,2R,3S,4R,5S,6S)-6-hydroxycyclohexane-1,2,3,4,5-pentayl pentakis(phosphate)  (cytosol)
   Genes: NZ_CP033898_1_1547772_1546393

9. myo-Inositol Synthesis (rxn33927_c0), EC 5.5.1.4
   H2O + D-glucose-6-phosphate -> Phosphate + L-Inositol  (cytosol)
   Genes: NZ_CP033898_1_2079958_2078885

Genes: NZ_CP033898_1_1547772_1546393, NZ_CP033898_1_2079958_2078885